One subsystem of 2780086.3 (emmamglass/ProbioticsAndWomensHealth), a genome-scale metabolic model of Sandaracinobacteroides hominis: 17 reactions and 17 genes.
The model file names no subsystems; reactions are grouped by the subsystem or pathway that their identifiers have in BiGG, VMH, KEGG or MetaCyc, so a group may be only a fragment of its pathway.
Identifiers like lhk:LHK_02491 are KEGG genes, often of other species, which seem to stand in for this genome's matching genes.

1. Valine--Pyruvate Aminotransferase, EC 2.6.1.66
   L-Valine + Pyruvate <-> L-Alanine + 3-Methyl-2-oxobutanoate  (cytosol)
   Genes: lhk:LHK_02491

2. 2-Isopropylmalate Synthase, EC 2.3.3.13, 4.1.3.12
   H2O + Acetyl-CoA + 3-Methyl-2-oxobutanoate -> 2-Isopropylmalate + CoA + H+  (cytosol)
   Genes: sphj:BSL82_04070 or sku:Sulku_2675 or mten:GWK48_02435

3. Isopropylmalate Isomerase, EC 4.2.1.33
   2-Isopropylmalate <-> 2-Isopropylmaleate + H2O  (cytosol)
   Genes: smic:SmB9_12540 or sand:H3309_06265 or sphm:G432_00400 or sphy:CHN51_07565 or sfla:SPHFLASMR4Y_02610 or nao:Y958_30695

4. Isopropylmalate Isomerase, EC 4.2.1.33
   3-Isopropylmalate <-> H2O + 2-Isopropylmaleate  (cytosol)
   Genes: smic:SmB9_12540 or sand:H3309_06265 or sphm:G432_00400 or sphy:CHN51_07565 or sfla:SPHFLASMR4Y_02610 or nao:Y958_30695

5. Dihydroxy-Acid Dehydratase, EC 4.2.1.9
   2,3-Dihydroxy-3-methylvalerate -> H2O + 3MOP  (cytosol)
   Genes: otr:OTERR_29330 or sand:H3309_03245

6. (S)-2-acetolactate pyruvate-lyase (carboxylating), EC 2.2.1.6, 4.1.3.18
   2 Pyruvate + H+ -> CO2 + (2S)-2-hydroxy-2-methyl-3-oxobutanoate  (cytosol)
   Genes: sand:H3309_00335 or sand:H3309_00070 or sand:H3309_00080

7. (R)-2,3-Dihydroxy-3-methylbutanoate:NADP+ oxidoreductase (isomerizing), EC 1.1.1.86
   NADPH + H+ + (2S)-2-hydroxy-2-methyl-3-oxobutanoate <-> NADP + (2R)-2,3-dihydroxy-3-methylbutanoate  (cytosol)
   Genes: nog:GKE62_01185

8. (R)-2,3-Dihydroxy-3-methylbutanoate hydro-lyase, EC 4.2.1.9
   (2R)-2,3-dihydroxy-3-methylbutanoate -> H2O + 3-Methyl-2-oxobutanoate  (cytosol)
   Genes: otr:OTERR_29330 or sand:H3309_03245

9. (S)-2-Acetolactate methylmutase, EC 1.1.1.86, 5.4.99.3
   (2S)-2-hydroxy-2-methyl-3-oxobutanoate <-> 2-Oxo-3-hydroxyisovalerate  (cytosol)
   Genes: nog:GKE62_01185

10. (R)-2,3-Dihydroxy-3-methylbutanoate:NADP+ oxidoreductase, EC 1.1.1.86
   NADP + 2,3-Dihydroxy-isovalerate <-> NADPH + H+ + 2-Oxo-3-hydroxyisovalerate  (cytosol)
   Genes: nog:GKE62_01185

11. (R)-2-Methylmalate Hydro-Lyase, EC 4.2.1.35
   D-Citramalate <-> H2O + Citraconate  (cytosol)
   Genes: smic:SmB9_12540 or sand:H3309_06265 or sphm:G432_00400 or sphy:CHN51_07565 or sfla:SPHFLASMR4Y_02610 or nao:Y958_30695

12. 2-methylmaleate hydratase
   Citraconate + H2O <-> D-erythro-3-Methylmalate  (cytosol)
   Genes: smic:SmB9_12540 or sand:H3309_06265 or sphm:G432_00400 or sphy:CHN51_07565 or sfla:SPHFLASMR4Y_02610 or nao:Y958_30695

13. (2R,3S)-3-methylmalate:NAD+ oxidoreductase, EC 1.1.1.85
   NAD + D-erythro-3-Methylmalate -> NADH + CO2 + 2-Oxobutyrate  (cytosol)
   Genes: sand:H3309_06270

14. Acetolactate Synthase, EC 2.2.1.6
   Pyruvate + H+ + 2-Oxobutyrate <-> CO2 + 2-Aceto-2-hydroxybutanoate  (cytosol)
   Genes: sand:H3309_00335 or sand:H3309_00070 or sand:H3309_00080

15. (S)-2-Aceto-2-hydroxybutanoate:NADP+ oxidoreductase (isomerizing), EC 1.1.1.86, 5.4.99.3
   2-Aceto-2-hydroxybutanoate <-> (R)-3-Hydroxy-3-methyl-2-oxopentanoate  (cytosol)
   Genes: nog:GKE62_01185

16. (R)-2,3-Dihydroxy-3-methylpentanoate:NADP+ oxidoreductase, EC 1.1.1.86
   NADP + 2,3-Dihydroxy-3-methylvalerate <-> NADPH + H+ + (R)-3-Hydroxy-3-methyl-2-oxopentanoate  (cytosol)
   Genes: nog:GKE62_01185

17. (2R,3S)-3-isopropylmalate:NAD+ oxidoreductase, EC 1.1.1.85
   NAD + 3-Isopropylmalate <-> 2-isopropyl-3-oxosuccinate + NADH + H+  (cytosol)
   Genes: sand:H3309_06270

Subsystem: Valine, leucine and isoleucine biosynthesis